Pentose phosphate pathway - Geobacter benzoatilyticus
KEGG pathway gbz00030
Organism: Geobacter benzoatilyticus (Prokaryotes > Bacteria > Thermodesulfobacteriota > Geobacter)
Projected from a reference pathway through KEGG orthologs, so not all of it need apply to this organism.
Class: Metabolism > Carbohydrate metabolism

The pentose phosphate pathway is a process of glucose turnover that produces NADPH as reducing equivalents and pentoses as essential parts of nucleotides. There are two different phases in the pathway. One is irreversible oxidative phase in which glucose-6P is converted to ribulose-5P by oxidative decarboxylation, and NADPH is generated. The other is reversible non-oxidative phase in which phosphorylated sugars are interconverted to generate xylulose-5P, ribulose-5P, and ribose-5P. Phosphoribosyl pyrophosphate (PRPP) formed from ribose-5P is an activated compound used in the biosynthesis of histidine and purine/pyrimidine nucleotides. This pathway map also shows the Entner-Doudoroff pathway where 6-P-gluconate is dehydrated and then cleaved into pyruvate and glyceraldehyde-3P.

## Pentose phosphate pathway, non-oxidative phase, fructose-6P => ribose-5P (module M00007, complete in this genome)
1) D-Fructose 6-phosphate + D-Glyceraldehyde 3-phosphate <=> D-Erythrose 4-phosphate + D-Xylulose 5-phosphate (R01067, EC 2.2.1.1). Catalysed by transketolase: tkt (JZM60_05660), JZM60_08380, JZM60_08385.
2) D-Erythrose 4-phosphate + D-Fructose 6-phosphate <=> Sedoheptulose 7-phosphate + D-Glyceraldehyde 3-phosphate. Sedoheptulose 7-phosphate + D-Glyceraldehyde 3-phosphate <=> D-Erythrose 4-phosphate + D-Fructose 6-phosphate (R08575, EC 2.2.1.2). Catalysed by transaldolase: fsa (JZM60_08135).
3) Sedoheptulose 7-phosphate + D-Glyceraldehyde 3-phosphate <=> D-Ribose 5-phosphate + D-Xylulose 5-phosphate (R01641, EC 2.2.1.1). Catalysed by transketolase: tkt, JZM60_08380, JZM60_08385.
4) D-Xylulose 5-phosphate <=> D-Ribulose 5-phosphate. D-Ribulose 5-phosphate <=> D-Xylulose 5-phosphate (R01529, EC 5.1.3.1). Catalysed by ribulose-phosphate 3-epimerase: JZM60_05785.
5) D-Ribulose 5-phosphate <=> D-Ribose 5-phosphate. D-Ribose 5-phosphate <=> D-Ribulose 5-phosphate (R01056, EC 5.3.1.6). Catalysed by ribose 5-phosphate isomerase B: rpiB (JZM60_13685).

## Pentose phosphate pathway (Pentose phosphate cycle) (module M00004, partly present)
1) beta-D-Glucose 6-phosphate => D-Glucono-1,5-lactone 6-phosphate. Reaction R02736 or R10907. No gene is listed for this step.
2) D-Glucono-1,5-lactone 6-phosphate => 6-Phospho-D-gluconate. Reaction R02035. No gene is listed for this step.
3) 6-Phospho-D-gluconate => D-Ribulose 5-phosphate. Reaction R01528 or R10221. No gene is listed for this step.
4) D-Ribulose 5-phosphate <=> D-Xylulose 5-phosphate. Reaction R01529 (JZM60_05785), as in step 4 of module M00007.
5) From the product of step 3: D-Ribulose 5-phosphate <=> D-Ribose 5-phosphate. Reaction R01056 (rpiB), as in step 5 of module M00007.
6) D-Ribose 5-phosphate + D-Xylulose 5-phosphate <=> Sedoheptulose 7-phosphate + D-Glyceraldehyde 3-phosphate. Reaction R01641 (tkt, JZM60_08380, JZM60_08385), as in step 3 of module M00007.
7) Sedoheptulose 7-phosphate + D-Glyceraldehyde 3-phosphate <=> D-Erythrose 4-phosphate + D-Fructose 6-phosphate. Reaction R08575 (fsa), as in step 2 of module M00007.
8) D-Erythrose 4-phosphate + D-Xylulose 5-phosphate <=> D-Fructose 6-phosphate + D-Glyceraldehyde 3-phosphate. Reaction R01067 (tkt, JZM60_08380, JZM60_08385), as in step 1 of module M00007.
9) D-Fructose 6-phosphate <=> alpha-D-Glucose 6-phosphate. alpha-D-Glucose 6-phosphate <=> D-Fructose 6-phosphate (R13199, EC 5.3.1.9). Catalysed by glucose-6-phosphate isomerase: JZM60_16335.
10) alpha-D-Glucose 6-phosphate <=> beta-D-Glucose 6-phosphate (R02739, EC 5.3.1.9). Catalysed by glucose-6-phosphate isomerase: JZM60_16335.

## Formaldehyde assimilation, ribulose monophosphate pathway (module M00345, partly present)
1) D-Ribulose 5-phosphate + Formaldehyde <=> D-arabino-Hex-3-ulose 6-phosphate. Reaction R05338. No gene is listed for this step.
2) D-arabino-Hex-3-ulose 6-phosphate <=> D-Fructose 6-phosphate. Reaction R05339. No gene is listed for this step.
3) D-Fructose 6-phosphate => D-Fructose 1,6-bisphosphate. ATP + D-Fructose 6-phosphate <=> ADP + D-Fructose 1,6-bisphosphate (R00756, EC 2.7.1.11). Catalysed by 6-phosphofructokinase 1: pfkA (JZM60_10690); ATP-dependent phosphofructokinase / diphosphate-dependent phosphofructokinase: JZM60_13355, JZM60_16660.
4) D-Fructose 1,6-bisphosphate <=> D-Glyceraldehyde 3-phosphate. D-Fructose 1,6-bisphosphate <=> Glycerone phosphate + D-Glyceraldehyde 3-phosphate (R01068, EC 4.1.2.13). Catalysed by fructose-bisphosphate aldolase, class II: JZM60_14720, JZM60_16030.

## Further reactions
- D-Ribose 5-phosphate <=> 5-Phospho-alpha-D-ribose 1-diphosphate. ATP + D-Ribose 5-phosphate <=> AMP + 5-Phospho-alpha-D-ribose 1-diphosphate (R01049, EC 2.7.6.1). Catalysed by ribose-phosphate pyrophosphokinase: JZM60_02110.
- D-Glyceraldehyde => D-Glycerate. D-Glyceraldehyde + H2O + Oxidized ferredoxin <=> D-Glycerate + H+ + Reduced ferredoxin (R08571, EC 1.2.7.5). Catalysed by aldehyde:ferredoxin oxidoreductase: JZM60_00180, JZM60_15560, JZM60_16595.
- D-Fructose 6-phosphate <=> D-Fructose 1,6-bisphosphate. Diphosphate + D-Fructose 6-phosphate <=> Orthophosphate + D-Fructose 1,6-bisphosphate (R00764, EC 2.7.1.90). Catalysed by ATP-dependent phosphofructokinase / diphosphate-dependent phosphofructokinase: JZM60_13355, JZM60_16660.
- D-Fructose 1,6-bisphosphate => D-Fructose 6-phosphate. D-Fructose 1,6-bisphosphate + H2O <=> D-Fructose 6-phosphate + Orthophosphate (R00762, EC 3.1.3.11). Catalysed by fructose-1,6-bisphosphatase I: JZM60_13525.
- alpha-D-Glucose 6-phosphate <=> beta-D-Fructose 6-phosphate (R02740, EC 5.3.1.9). Catalysed by glucose-6-phosphate isomerase: JZM60_16335.

## Compounds on the reference map, across all species
Pyruvate; D-Glucose; D-Fructose 6-phosphate; D-Ribose 5-phosphate; D-Glyceraldehyde 3-phosphate; 5-Phospho-alpha-D-ribose 1-diphosphate; D-Ribose; 3-Phospho-D-glycerate; D-Glucono-1,5-lactone; D-Ribulose 5-phosphate; 2-Dehydro-3-deoxy-D-gluconate; beta-D-Glucose; D-Xylulose 5-phosphate; D-Gluconic acid; D-Glycerate; D-Erythrose 4-phosphate; 6-Phospho-D-gluconate; D-Fructose 1,6-bisphosphate; D-Glyceraldehyde; alpha-D-Ribose 1-phosphate; 2-Phospho-D-glycerate; alpha-D-Glucose 6-phosphate; 2-Deoxy-D-ribose 1-phosphate; 2-Deoxy-D-ribose 5-phosphate; D-Ribose 1,5-bisphosphate; beta-D-Glucose 6-phosphate; D-Ribulose 1,5-bisphosphate; 6-Phospho-2-dehydro-D-gluconate; D-Glucono-1,5-lactone 6-phosphate; Deoxyribose; Sedoheptulose; 2-Amino-2-deoxy-D-gluconate; 2-Dehydro-3-deoxy-6-phospho-D-gluconate; Sedoheptulose 7-phosphate; D-arabino-Hex-3-ulose 6-phosphate; 2-Keto-D-gluconic acid; D-Glucosaminate-6-phosphate

## Modules complete in this genome
- PRPP biosynthesis, ribose-5P => PRPP (M00005)
- Pentose phosphate pathway, non-oxidative phase, fructose-6P => ribose-5P (M00007)

## Related pathways
- Glycolysis / Gluconeogenesis; Pentose and glucuronate interconversions; Galactose metabolism; Purine metabolism; Pyrimidine metabolism; Histidine metabolism; Glyoxylate and dicarboxylate metabolism; Vitamin B6 metabolism
